Fatty acid biosynthesis - Osmerus eperlanus (European smelt)
KEGG pathway oep00061
Organism: Osmerus eperlanus (European smelt) (Eukaryotes > Animals > Fishes > other Teleostei)
Derived from the reference map by orthology, which does not show that the pathway is active here.
Class: Metabolism > Lipid metabolism

Fatty acid biosynthesis, elongation (module M00083, complete in this genome)
1) Acetyl-[acyl-carrier protein] + Malonyl-[acyl-carrier protein] => Acetoacetyl-[acp]. Acetyl-[acyl-carrier protein] + Malonyl-[acyl-carrier protein] <=> Acetoacetyl-[acp] + CO2 + Acyl-carrier protein (R04355, EC 2.3.1.179, 2.3.1.85). Catalysed by fatty acid synthase, animal type: fasn (134031781); 3-oxoacyl-[acyl-carrier-protein] synthase II: oxsm (134006791).
2) Acetoacetyl-[acp] <=> (3R)-3-Hydroxybutanoyl-[acyl-carrier protein]. (3R)-3-Hydroxybutanoyl-[acyl-carrier protein] + NADP+ <=> Acetoacetyl-[acp] + NADPH + H+ (R04533, EC 2.3.1.85, 1.1.1.-). Catalysed by fatty acid synthase, animal type: fasn; carbonyl reductase 4 / 3-oxoacyl-[acyl-carrier protein] reductase beta subunit: cbr4 (134011100).
3) (3R)-3-Hydroxybutanoyl-[acyl-carrier protein] <=> But-2-enoyl-[acyl-carrier protein]. (3R)-3-Hydroxybutanoyl-[acyl-carrier protein] <=> But-2-enoyl-[acyl-carrier protein] + H2O (R04428, EC 2.3.1.85, 4.2.1.-). Catalysed by fatty acid synthase, animal type: fasn; 3-hydroxyacyl-thioester dehydratase, animal type: 134020224.
4) But-2-enoyl-[acyl-carrier protein] <=> Butyryl-[acp]. Butyryl-[acp] + NADP+ <=> But-2-enoyl-[acyl-carrier protein] + NADPH + H+ (R04430, EC 2.3.1.85, 1.3.1.-). Catalysed by fatty acid synthase, animal type: fasn; mitochondrial enoyl-[acyl-carrier protein] reductase / trans-2-enoyl-CoA reductase: mecr (134023481), 134024580.
5) Butyryl-[acp] + Malonyl-[acyl-carrier protein] => 3-Oxohexanoyl-[acp]. Butyryl-[acp] + Malonyl-[acyl-carrier protein] <=> 3-Oxohexanoyl-[acp] + CO2 + Acyl-carrier protein (R04952, EC 2.3.1.179, 2.3.1.85). Catalysed by fatty acid synthase, animal type: fasn; 3-oxoacyl-[acyl-carrier-protein] synthase II: oxsm.
6) 3-Oxohexanoyl-[acp] <=> (3R)-3-Hydroxyhexanoyl-[acyl-carrier protein]. (3R)-3-Hydroxyhexanoyl-[acyl-carrier protein] + NADP+ <=> 3-Oxohexanoyl-[acp] + NADPH + H+ (R04953, EC 2.3.1.85, 1.1.1.-). Catalysed by fatty acid synthase, animal type: fasn; carbonyl reductase 4 / 3-oxoacyl-[acyl-carrier protein] reductase beta subunit: cbr4.
7) (3R)-3-Hydroxyhexanoyl-[acyl-carrier protein] <=> trans-Hex-2-enoyl-[acp]. (3R)-3-Hydroxyhexanoyl-[acyl-carrier protein] <=> trans-Hex-2-enoyl-[acp] + H2O (R04954, EC 2.3.1.85, 4.2.1.-). Catalysed by fatty acid synthase, animal type: fasn; 3-hydroxyacyl-thioester dehydratase, animal type: 134020224.
8) trans-Hex-2-enoyl-[acp] <=> Hexanoyl-[acp]. Hexanoyl-[acp] + NADP+ <=> trans-Hex-2-enoyl-[acp] + NADPH + H+ (R04956, EC 2.3.1.85, 1.3.1.-). Catalysed by fatty acid synthase, animal type: fasn; mitochondrial enoyl-[acyl-carrier protein] reductase / trans-2-enoyl-CoA reductase: mecr, 134024580.
9) Hexanoyl-[acp] + Malonyl-[acyl-carrier protein] => 3-Oxooctanoyl-[acp]. Hexanoyl-[acp] + Malonyl-[acyl-carrier protein] <=> 3-Oxooctanoyl-[acp] + CO2 + Acyl-carrier protein (R04957, EC 2.3.1.179, 2.3.1.85). Catalysed by fatty acid synthase, animal type: fasn; 3-oxoacyl-[acyl-carrier-protein] synthase II: oxsm.
10) 3-Oxooctanoyl-[acp] <=> (3R)-3-Hydroxyoctanoyl-[acyl-carrier protein]. (3R)-3-Hydroxyoctanoyl-[acyl-carrier protein] + NADP+ <=> 3-Oxooctanoyl-[acp] + NADPH + H+ (R04536, EC 2.3.1.85, 1.1.1.-). Catalysed by fatty acid synthase, animal type: fasn; carbonyl reductase 4 / 3-oxoacyl-[acyl-carrier protein] reductase beta subunit: cbr4.
11) (3R)-3-Hydroxyoctanoyl-[acyl-carrier protein] <=> trans-Oct-2-enoyl-[acp]. (3R)-3-Hydroxyoctanoyl-[acyl-carrier protein] <=> trans-Oct-2-enoyl-[acp] + H2O (R04537, EC 2.3.1.85, 4.2.1.-). Catalysed by fatty acid synthase, animal type: fasn; 3-hydroxyacyl-thioester dehydratase, animal type: 134020224.
12) trans-Oct-2-enoyl-[acp] <=> Octanoyl-[acp]. Octanoyl-[acp] + NADP+ <=> trans-Oct-2-enoyl-[acp] + NADPH + H+ (R04959, EC 2.3.1.85, 1.3.1.-). Catalysed by fatty acid synthase, animal type: fasn; mitochondrial enoyl-[acyl-carrier protein] reductase / trans-2-enoyl-CoA reductase: mecr, 134024580.
13) Octanoyl-[acp] + Malonyl-[acyl-carrier protein] => 3-Oxodecanoyl-[acp]. Octanoyl-[acp] + Malonyl-[acyl-carrier protein] <=> 3-Oxodecanoyl-[acp] + CO2 + Acyl-carrier protein (R04960, EC 2.3.1.179, 2.3.1.85). Catalysed by fatty acid synthase, animal type: fasn; 3-oxoacyl-[acyl-carrier-protein] synthase II: oxsm.
14) 3-Oxodecanoyl-[acp] <=> (3R)-3-Hydroxydecanoyl-[acyl-carrier protein]. (3R)-3-Hydroxydecanoyl-[acyl-carrier protein] + NADP+ <=> 3-Oxodecanoyl-[acp] + NADPH (R04534, EC 2.3.1.85, 1.1.1.-). Catalysed by fatty acid synthase, animal type: fasn; carbonyl reductase 4 / 3-oxoacyl-[acyl-carrier protein] reductase beta subunit: cbr4.
15) (3R)-3-Hydroxydecanoyl-[acyl-carrier protein] <=> trans-Dec-2-enoyl-[acp]. (3R)-3-Hydroxydecanoyl-[acyl-carrier protein] <=> trans-Dec-2-enoyl-[acp] + H2O (R04535, EC 2.3.1.85, 4.2.1.-). Catalysed by fatty acid synthase, animal type: fasn; 3-hydroxyacyl-thioester dehydratase, animal type: 134020224.
16) trans-Dec-2-enoyl-[acp] <=> Decanoyl-[acp]. Decanoyl-[acp] + NADP+ <=> trans-Dec-2-enoyl-[acp] + NADPH + H+ (R04962, EC 2.3.1.85, 1.3.1.-). Catalysed by fatty acid synthase, animal type: fasn; mitochondrial enoyl-[acyl-carrier protein] reductase / trans-2-enoyl-CoA reductase: mecr, 134024580.
17) Decanoyl-[acp] + Malonyl-[acyl-carrier protein] => 3-Oxododecanoyl-[acp]. Decanoyl-[acp] + Malonyl-[acyl-carrier protein] <=> 3-Oxododecanoyl-[acp] + CO2 + Acyl-carrier protein (R04963, EC 2.3.1.179, 2.3.1.85). Catalysed by fatty acid synthase, animal type: fasn; 3-oxoacyl-[acyl-carrier-protein] synthase II: oxsm.
18) 3-Oxododecanoyl-[acp] <=> (3R)-3-Hydroxydodecanoyl-[acyl-carrier protein]. (3R)-3-Hydroxydodecanoyl-[acyl-carrier protein] + NADP+ <=> 3-Oxododecanoyl-[acp] + NADPH + H+ (R04964, EC 2.3.1.85, 1.1.1.-). Catalysed by fatty acid synthase, animal type: fasn; carbonyl reductase 4 / 3-oxoacyl-[acyl-carrier protein] reductase beta subunit: cbr4.
19) (3R)-3-Hydroxydodecanoyl-[acyl-carrier protein] <=> trans-Dodec-2-enoyl-[acp]. (3R)-3-Hydroxydodecanoyl-[acyl-carrier protein] <=> trans-Dodec-2-enoyl-[acp] + H2O (R04965, EC 2.3.1.85, 4.2.1.-). Catalysed by fatty acid synthase, animal type: fasn; 3-hydroxyacyl-thioester dehydratase, animal type: 134020224.
20) trans-Dodec-2-enoyl-[acp] <=> Dodecanoyl-[acyl-carrier protein]. Dodecanoyl-[acyl-carrier protein] + NADP+ <=> trans-Dodec-2-enoyl-[acp] + NADPH + H+ (R04725, EC 2.3.1.85, 1.3.1.-). Catalysed by fatty acid synthase, animal type: fasn; mitochondrial enoyl-[acyl-carrier protein] reductase / trans-2-enoyl-CoA reductase: mecr, 134024580.
21) Dodecanoyl-[acyl-carrier protein] + Malonyl-[acyl-carrier protein] => 3-Oxotetradecanoyl-[acp]. Dodecanoyl-[acyl-carrier protein] + Malonyl-[acyl-carrier protein] <=> 3-Oxotetradecanoyl-[acp] + CO2 + Acyl-carrier protein (R04726, EC 2.3.1.179, 2.3.1.85). Catalysed by fatty acid synthase, animal type: fasn; 3-oxoacyl-[acyl-carrier-protein] synthase II: oxsm.
22) 3-Oxotetradecanoyl-[acp] <=> (3R)-3-Hydroxytetradecanoyl-[acyl-carrier protein]. (3R)-3-Hydroxytetradecanoyl-[acyl-carrier protein] + NADP+ <=> 3-Oxotetradecanoyl-[acp] + NADPH + H+ (R04566, EC 2.3.1.85, 1.1.1.-). Catalysed by fatty acid synthase, animal type: fasn; carbonyl reductase 4 / 3-oxoacyl-[acyl-carrier protein] reductase beta subunit: cbr4.
23) (3R)-3-Hydroxytetradecanoyl-[acyl-carrier protein] <=> trans-Tetradec-2-enoyl-[acp]. (3R)-3-Hydroxytetradecanoyl-[acyl-carrier protein] <=> trans-Tetradec-2-enoyl-[acp] + H2O (R04568, EC 2.3.1.85, 4.2.1.-). Catalysed by fatty acid synthase, animal type: fasn; 3-hydroxyacyl-thioester dehydratase, animal type: 134020224.
24) trans-Tetradec-2-enoyl-[acp] <=> Tetradecanoyl-[acp]. Tetradecanoyl-[acp] + NADP+ <=> trans-Tetradec-2-enoyl-[acp] + NADPH + H+ (R04967, EC 2.3.1.85, 1.3.1.-). Catalysed by fatty acid synthase, animal type: fasn; mitochondrial enoyl-[acyl-carrier protein] reductase / trans-2-enoyl-CoA reductase: mecr, 134024580.
25) Tetradecanoyl-[acp] + Malonyl-[acyl-carrier protein] => 3-Oxohexadecanoyl-[acp]. Tetradecanoyl-[acp] + Malonyl-[acyl-carrier protein] <=> 3-Oxohexadecanoyl-[acp] + CO2 + Acyl-carrier protein (R04968, EC 2.3.1.179, 2.3.1.85). Catalysed by fatty acid synthase, animal type: fasn; 3-oxoacyl-[acyl-carrier-protein] synthase II: oxsm.
26) 3-Oxohexadecanoyl-[acp] <=> (3R)-3-Hydroxypalmitoyl-[acyl-carrier protein]. (3R)-3-Hydroxypalmitoyl-[acyl-carrier protein] + NADP+ <=> 3-Oxohexadecanoyl-[acp] + NADPH + H+ (R04543, EC 2.3.1.85, 1.1.1.-). Catalysed by fatty acid synthase, animal type: fasn; carbonyl reductase 4 / 3-oxoacyl-[acyl-carrier protein] reductase beta subunit: cbr4.
27) (3R)-3-Hydroxypalmitoyl-[acyl-carrier protein] <=> trans-Hexadec-2-enoyl-[acp]. (3R)-3-Hydroxypalmitoyl-[acyl-carrier protein] <=> trans-Hexadec-2-enoyl-[acp] + H2O (R04544, EC 2.3.1.85, 4.2.1.-). Catalysed by fatty acid synthase, animal type: fasn; 3-hydroxyacyl-thioester dehydratase, animal type: 134020224.
28) trans-Hexadec-2-enoyl-[acp] <=> Hexadecanoyl-[acp]. Hexadecanoyl-[acp] + NADP+ <=> trans-Hexadec-2-enoyl-[acp] + NADPH + H+ (R04970, EC 2.3.1.85, 1.3.1.-). Catalysed by fatty acid synthase, animal type: fasn; mitochondrial enoyl-[acyl-carrier protein] reductase / trans-2-enoyl-CoA reductase: mecr, 134024580.

Fatty acid biosynthesis, initiation (module M00082, complete in this genome)
1) Acetyl-CoA <=> Malonyl-CoA. ATP + Acetyl-CoA + HCO3- <=> ADP + Orthophosphate + Malonyl-CoA (R00742, EC 6.4.1.2). Catalysed by acetyl-CoA carboxylase / biotin carboxylase 2: acacb (134015382); acetyl-CoA carboxylase / biotin carboxylase 1: acaca (134039780).
2) Malonyl-CoA => Malonyl-[acyl-carrier protein]. Malonyl-CoA + Acyl-carrier protein <=> CoA + Malonyl-[acyl-carrier protein] (R01626, EC 2.3.1.39, 2.3.1.85). Catalysed by [acyl-carrier-protein] S-malonyltransferase: mcat (134037781); fatty acid synthase, animal type: fasn.
3) From the substrate of step 1: Acetyl-CoA => Acetyl-[acyl-carrier protein]. Acetyl-CoA + Acyl-carrier protein <=> CoA + Acetyl-[acyl-carrier protein] (R01624, EC 2.3.1.85). Catalysed by fatty acid synthase, animal type: fasn.
4) Acetyl-[acyl-carrier protein] + Malonyl-[acyl-carrier protein] => Acetoacetyl-[acp]. Reaction R04355 (fasn, oxsm), as in step 1 of module M00083.

Further reactions
  Hexadecanoic acid => Palmitoyl-CoA. ATP + Hexadecanoic acid + CoA <=> AMP + Palmitoyl-CoA + Diphosphate (R01280, EC 6.2.1.3). Catalysed by long-chain-fatty-acid---CoA ligase: acsl2 (134011926), acsl4b (134013698), acsl6 (134013824), acsl3a (134028813), acsl5 (134031475), 134032477, acsl4a (134032848), acsl1a (134034168); long-chain-fatty-acid---CoA ligase: 134011731, acsbg2 (134012997).
  Acyl-[acyl-carrier protein] + Malonyl-[acyl-carrier protein] => 3-Oxoacyl-[acyl-carrier protein]. Acyl-[acyl-carrier protein] + Malonyl-[acyl-carrier protein] <=> 3-Oxoacyl-[acyl-carrier protein] + CO2 + Acyl-carrier protein (R02768, EC 2.3.1.179). Catalysed by 3-oxoacyl-[acyl-carrier-protein] synthase II: oxsm.
  3-Oxoacyl-[acyl-carrier protein] <=> (3R)-3-Hydroxyacyl-[acyl-carrier protein]. (3R)-3-Hydroxyacyl-[acyl-carrier protein] + NADP+ <=> 3-Oxoacyl-[acyl-carrier protein] + NADPH + H+ (R02767, EC 1.1.1.-). Catalysed by carbonyl reductase 4 / 3-oxoacyl-[acyl-carrier protein] reductase beta subunit: cbr4.
  (3R)-3-Hydroxyacyl-[acyl-carrier protein] <=> trans-2,3-Dehydroacyl-[acyl-carrier protein]. (3R)-3-Hydroxyacyl-[acyl-carrier protein] <=> trans-2,3-Dehydroacyl-[acyl-carrier protein] + H2O (R10208, EC 4.2.1.-). Catalysed by 3-hydroxyacyl-thioester dehydratase, animal type: 134020224.
  trans-2,3-Dehydroacyl-[acyl-carrier protein] <=> Acyl-[acyl-carrier protein]. Acyl-[acyl-carrier protein] + NADP+ <=> trans-2,3-Dehydroacyl-[acyl-carrier protein] + NADPH + H+ (R01404, EC 1.3.1.-). Catalysed by fatty acid synthase, animal type: fasn; mitochondrial enoyl-[acyl-carrier protein] reductase / trans-2-enoyl-CoA reductase: mecr, 134024580.
  Hexadecanoyl-[acp] + Malonyl-[acyl-carrier protein] => 3-Oxostearoyl-[acp]. Hexadecanoyl-[acp] + Malonyl-[acyl-carrier protein] <=> 3-Oxostearoyl-[acp] + Acyl-carrier protein + CO2 (R07762, EC 2.3.1.179). Catalysed by 3-oxoacyl-[acyl-carrier-protein] synthase II: oxsm.
  Octanoyl-[acp] => Octanoic acid. Octanoyl-[acp] + H2O <=> Acyl-carrier protein + Octanoic acid (R08157, EC 3.1.2.21). Catalysed by medium-chain acyl-[acyl-carrier-protein] hydrolase: olah (134041044).
  Decanoyl-[acp] => Decanoic acid. Decanoyl-[acp] + H2O <=> Acyl-carrier protein + Decanoic acid (R08158, EC 3.1.2.21). Catalysed by medium-chain acyl-[acyl-carrier-protein] hydrolase: olah.
  Dodecanoyl-[acyl-carrier protein] => Dodecanoic acid. Dodecanoyl-[acyl-carrier protein] + H2O <=> Acyl-carrier protein + Dodecanoic acid (R04014, EC 3.1.2.21). Catalysed by medium-chain acyl-[acyl-carrier-protein] hydrolase: olah.
  Tetradecanoyl-[acp] => Tetradecanoic acid. Tetradecanoyl-[acp] + H2O <=> Acyl-carrier protein + Tetradecanoic acid (R08159, EC 3.1.2.14). Catalysed by fatty acid synthase, animal type: fasn.
  Hexadecanoyl-[acp] => Hexadecanoic acid. Hexadecanoyl-[acp] + H2O <=> Acyl-carrier protein + Hexadecanoic acid (R01706, EC 2.3.1.85). Catalysed by fatty acid synthase, animal type: fasn.
  Malonyl-CoA + Acetyl-CoA => Long-chain fatty acid. Acetyl-CoA + n Malonyl-CoA + 2n NADPH + 2n H+ <=> Long-chain fatty acid + n CO2 + 2n NADP+ + (n+1) CoA + n H2O (R05188, EC 2.3.1.85). Catalysed by fatty acid synthase, animal type: fasn.
  Long-chain fatty acid => Long-chain acyl-CoA. ATP + Long-chain fatty acid + CoA <=> AMP + Diphosphate + Long-chain acyl-CoA (R00390, EC 6.2.1.3). Catalysed by long-chain-fatty-acid---CoA ligase: acsl2, acsl4b, acsl6, acsl3a, acsl5, 134032477, acsl4a, acsl1a; long-chain-fatty-acid---CoA ligase: 134011731, acsbg2.
  Malonate => Malonyl-CoA. ATP + Malonate + CoA <=> AMP + Diphosphate + Malonyl-CoA (R12300, EC 6.2.1.76, 6.2.1.-). Catalysed by malonyl-CoA/methylmalonyl-CoA synthetase: acsf3 (134027980).
  Long-chain acyl-[acyl-carrier protein] => Long-chain fatty acid. Long-chain acyl-[acyl-carrier protein] + H2O <=> Acyl-carrier protein + Long-chain fatty acid (R12329, EC 3.1.2.21). Catalysed by medium-chain acyl-[acyl-carrier-protein] hydrolase: olah.

Other genes on the map
  hsd17b8 (134040662): 17beta-estradiol 17-dehydrogenase / 3alpha(17beta)-hydroxysteroid dehydrogenase (NAD+) / 3-oxoacyl-[acyl-carrier protein] reductase alpha subunit [K13370; EC 1.1.1.62, 1.1.1.239]

Modules complete in this genome
  beta-Oxidation, acyl-CoA synthesis (M00086)
  Fatty acid biosynthesis, initiation (M00082)
  Fatty acid biosynthesis, elongation (M00083)
  Fatty acid biosynthesis in mitochondria, animals (M00873)
